# One carbon pool by folate - Methanosphaerula palustris
KEGG pathway mpl00670
Organism: Methanosphaerula palustris (Prokaryotes > Archaea > Methanobacteriota > Methanosphaerula)
The steps and any description are KEGG's general ones. This genome's genes are matched to them by orthology.
Class: Metabolism > Metabolism of cofactors and vitamins

Cysteine biosynthesis, homocysteine + serine => cysteine (module M00338, complete in this genome):
1. L-Serine + L-Homocysteine => L-Cystathionine. L-Serine + L-Homocysteine <=> L-Cystathionine + H2O (R01290, EC 4.2.1.22). Catalysed by cystathionine beta-synthase: Mpal_1157.
2. L-Cystathionine => L-Cysteine. L-Cystathionine + H2O <=> L-Cysteine + Ammonia + 2-Oxobutanoate (R01001, EC 4.4.1.1). Catalysed by cystathionine gamma-lyase: Mpal_1156.

Methionine degradation (module M00035, partly present):
1. L-Methionine => S-Adenosyl-L-methionine. Orthophosphate + Diphosphate + S-Adenosyl-L-methionine <=> ATP + L-Methionine + H2O (R00177, EC 2.5.1.6). Catalysed by S-adenosylmethionine synthetase: Mpal_1744.
2. S-Adenosyl-L-methionine => S-Adenosyl-L-homocysteine. Reaction R04858. No gene is listed for this step.
3. S-Adenosyl-L-homocysteine => L-Homocysteine. S-Adenosyl-L-homocysteine + H2O <=> Adenosine + L-Homocysteine (R00192, EC 3.13.2.1). Catalysed by adenosylhomocysteinase: Mpal_0567.
4. L-Serine + L-Homocysteine => L-Cystathionine. Reaction R01290 (Mpal_1157), as in step 1 of module M00338.

C1-unit interconversion, prokaryotes (module M00140, partly present):
1. Tetrahydrofolate <=> 5,10-Methylenetetrahydrofolate. 5,10-Methylenetetrahydrofolate + Glycine + H2O <=> Tetrahydrofolate + L-Serine (R00945, EC 2.1.2.1). Catalysed by glycine hydroxymethyltransferase: Mpal_0745.
2. 5,10-Methylenetetrahydrofolate <=> 5,10-Methenyltetrahydrofolate. 5,10-Methylenetetrahydrofolate + NADP+ <=> 5,10-Methenyltetrahydrofolate + NADPH (R01220, EC 1.5.1.5). Catalysed by methylenetetrahydrofolate dehydrogenase (NADP+) / methenyltetrahydrofolate cyclohydrolase: Mpal_0744.
3. 5,10-Methenyltetrahydrofolate <=> 10-Formyltetrahydrofolate. 5,10-Methenyltetrahydrofolate + H2O <=> 10-Formyltetrahydrofolate + H+ (R01655, EC 3.5.4.9). Catalysed by methylenetetrahydrofolate dehydrogenase (NADP+) / methenyltetrahydrofolate cyclohydrolase: Mpal_0744.
4. 10-Formyltetrahydrofolate <=> Tetrahydrofolate. Reaction R00943. No gene is listed for this step.

Further reactions:
Betaine aldehyde => Betaine. Betaine aldehyde + NAD+ + H2O <=> Betaine + NADH + 2 H+ (R02565, EC 1.2.1.8). Catalysed by betaine-aldehyde dehydrogenase: Mpal_0566.
Betaine aldehyde => Betaine. Betaine aldehyde + NADP+ + H2O <=> Betaine + NADPH + 2 H+ (R02566, EC 1.2.1.8). Catalysed by betaine-aldehyde dehydrogenase: Mpal_0566.
5,10-Methylenetetrahydrofolate <=> Dihydrofolate. dUMP + 5,10-Methylenetetrahydrofolate <=> Dihydrofolate + dTMP (R02101, EC 2.1.1.45). Catalysed by thymidylate synthase: Mpal_0076.
Folinic acid => 5,10-Methenyltetrahydrofolate. ATP + Folinic acid + H+ <=> ADP + Orthophosphate + 5,10-Methenyltetrahydrofolate (R02301, EC 6.3.3.2). Catalysed by 5-formyltetrahydrofolate cyclo-ligase: Mpal_0802.
5,10-Methenyltetrahydrofolate => Tetrahydrofolate. 5'-Phosphoribosylglycinamide + 5,10-Methenyltetrahydrofolate + H2O <=> 5'-Phosphoribosyl-N-formylglycinamide + Tetrahydrofolate (R04326, EC 2.1.2.2). Catalysed by phosphoribosylglycinamide formyltransferase 1: Mpal_0532.
10-Formyltetrahydrofolate <=> Tetrahydrofolate. 10-Formyltetrahydrofolate + 5'-Phosphoribosylglycinamide <=> Tetrahydrofolate + 5'-Phosphoribosyl-N-formylglycinamide (R04325, EC 2.1.2.2). Catalysed by phosphoribosylglycinamide formyltransferase 1: Mpal_0532.
10-Formyltetrahydrofolate <=> Tetrahydrofolate. 10-Formyltetrahydrofolate + 1-(5'-Phosphoribosyl)-5-amino-4-imidazolecarboxamide <=> Tetrahydrofolate + 1-(5'-Phosphoribosyl)-5-formamido-4-imidazolecarboxamide (R04560, EC 2.1.2.3). Catalysed by phosphoribosylaminoimidazolecarboxamide formyltransferase / IMP cyclohydrolase: Mpal_2351.

Other genes on the map:
Mpal_1205: FAD-dependent pyridine nucleotide-disulphide oxidoreductase [K00382; EC 1.8.1.4]

Modules complete in this genome:
Cysteine biosynthesis, homocysteine + serine => cysteine (M00338)
